Pathway: Phenylalanine, tyrosine and tryptophan biosynthesis - Flavobacterium crocinum
KEGG pathway fcr00400
Organism: Flavobacterium crocinum (Prokaryotes > Bacteria > Bacteroidota > Flavobacterium)
Projected from a reference pathway through KEGG orthologs, so not all of it need apply to this organism.
Class: Metabolism > Amino acid metabolism

## Tryptophan biosynthesis, chorismate => tryptophan (module M00023, complete in this genome)
1) Chorismate => Anthranilate. Chorismate + Ammonia <=> Anthranilate + Pyruvate + H2O (R00985, EC 4.1.3.27). Catalysed by anthranilate synthase component I: HYN56_24065; anthranilate synthase component II: HYN56_24075. Alternatively: Chorismate + L-Glutamine <=> Anthranilate + Pyruvate + L-Glutamate (R00986, EC 4.1.3.27). Catalysed by anthranilate synthase component I: HYN56_24065; anthranilate synthase component II: HYN56_24075.
2) Anthranilate <=> N-(5-Phospho-D-ribosyl)anthranilate. N-(5-Phospho-D-ribosyl)anthranilate + Diphosphate <=> Anthranilate + 5-Phospho-alpha-D-ribose 1-diphosphate (R01073, EC 2.4.2.18). Catalysed by anthranilate phosphoribosyltransferase: trpD (HYN56_24080).
3) N-(5-Phospho-D-ribosyl)anthranilate <=> 1-(2-Carboxyphenylamino)-1-deoxy-D-ribulose 5-phosphate (R03509, EC 5.3.1.24). Catalysed by phosphoribosylanthranilate isomerase: HYN56_24090.
4) 1-(2-Carboxyphenylamino)-1-deoxy-D-ribulose 5-phosphate <=> Indoleglycerol phosphate. 1-(2-Carboxyphenylamino)-1-deoxy-D-ribulose 5-phosphate <=> Indoleglycerol phosphate + CO2 + H2O (R03508, EC 4.1.1.48). Catalysed by indole-3-glycerol phosphate synthase: HYN56_24085.
5) Indoleglycerol phosphate <=> L-Tryptophan. L-Serine + Indoleglycerol phosphate <=> L-Tryptophan + D-Glyceraldehyde 3-phosphate + H2O (R02722, EC 4.2.1.20). Catalysed by tryptophan synthase alpha chain: HYN56_24105; tryptophan synthase beta chain: trpB (HYN56_24095).

## Shikimate pathway, phosphoenolpyruvate + erythrose-4P => chorismate (module M00022, partly present)
1) Phosphoenolpyruvate + D-Erythrose 4-phosphate => 2-Dehydro-3-deoxy-D-arabino-heptonate 7-phosphate. Reaction R01826. No gene is listed for this step.
2) 2-Dehydro-3-deoxy-D-arabino-heptonate 7-phosphate => 3-Dehydroquinate. 2-Dehydro-3-deoxy-D-arabino-heptonate 7-phosphate <=> 3-Dehydroquinate + Orthophosphate (R03083, EC 4.2.3.4). Catalysed by 3-dehydroquinate synthase: aroB (HYN56_18040).
3) 3-Dehydroquinate <=> 3-Dehydroshikimate. 3-Dehydroquinate <=> 3-Dehydroshikimate + H2O (R03084, EC 4.2.1.10). Catalysed by 3-dehydroquinate dehydratase II: aroQ (HYN56_00675).
4) 3-Dehydroshikimate <=> Shikimate. Reaction R02413. No gene is listed for this step.
5) Shikimate => Shikimate 3-phosphate. ATP + Shikimate <=> ADP + Shikimate 3-phosphate (R02412, EC 2.7.1.71). Catalysed by shikimate kinase: HYN56_00270.
6) Shikimate 3-phosphate <=> 5-O-(1-Carboxyvinyl)-3-phosphoshikimate. Phosphoenolpyruvate + Shikimate 3-phosphate <=> Orthophosphate + 5-O-(1-Carboxyvinyl)-3-phosphoshikimate (R03460, EC 2.5.1.19). Catalysed by 3-phosphoshikimate 1-carboxyvinyltransferase: HYN56_02585.
7) 5-O-(1-Carboxyvinyl)-3-phosphoshikimate => Chorismate. 5-O-(1-Carboxyvinyl)-3-phosphoshikimate <=> Chorismate + Orthophosphate (R01714, EC 4.2.3.5). Catalysed by chorismate synthase: HYN56_22050.

## Phenylalanine biosynthesis, chorismate => phenylpyruvate => phenylalanine (module M00024, partly present)
1) Chorismate <=> Prephenate (R01715, EC 5.4.99.5). Catalysed by chorismate mutase: HYN56_02620.
2) Prephenate => Phenylpyruvate. Prephenate <=> Phenylpyruvate + H2O + CO2 (R01373, EC 4.2.1.51). Catalysed by prephenate dehydratase: HYN56_02635.
3) Phenylpyruvate <=> L-Phenylalanine. L-Phenylalanine + 2-Oxoglutarate <=> Phenylpyruvate + L-Glutamate (R00694, EC 2.6.1.1, 2.6.1.9). Catalysed by aspartate aminotransferase: HYN56_12485; histidinol-phosphate aminotransferase: hisC (HYN56_17770).

## Tyrosine biosynthesis, chorismate => HPP => tyrosine (module M00025, partly present)
1) Chorismate <=> Prephenate. Reaction R01715 (HYN56_02620), as in step 1 of module M00024.
2) Prephenate <=> 3-(4-Hydroxyphenyl)pyruvate. Prephenate + NAD+ <=> 3-(4-Hydroxyphenyl)pyruvate + CO2 + NADH + H+ (R01728, EC 1.3.1.12). Catalysed by prephenate dehydrogenase: HYN56_02625.
3) 3-(4-Hydroxyphenyl)pyruvate <=> L-Tyrosine. L-Tyrosine + 2-Oxoglutarate <=> 3-(4-Hydroxyphenyl)pyruvate + L-Glutamate (R00734, EC 2.6.1.1, 2.6.1.9). Catalysed by aspartate aminotransferase: HYN56_12485; histidinol-phosphate aminotransferase: hisC.

## Further reactions
L-Arogenate => L-Phenylalanine. L-Arogenate <=> L-Phenylalanine + H2O + CO2 (R00691, EC 4.2.1.51). Catalysed by prephenate dehydratase: HYN56_02635.
Indoleglycerol phosphate <=> Indole. Indoleglycerol phosphate <=> Indole + D-Glyceraldehyde 3-phosphate (R02340, EC 4.2.1.20). Catalysed by tryptophan synthase alpha chain: HYN56_24105; tryptophan synthase beta chain: trpB.
Indole => L-Tryptophan. L-Serine + Indole <=> L-Tryptophan + H2O (R00674, EC 4.2.1.20). Catalysed by tryptophan synthase alpha chain: HYN56_24105; tryptophan synthase beta chain: trpB.
L-Phenylalanine => L-Tyrosine. Tetrahydrobiopterin + L-Phenylalanine + Oxygen <=> Dihydrobiopterin + L-Tyrosine + H2O (R01795, EC 1.14.16.1). Catalysed by phenylalanine-4-hydroxylase: HYN56_10290.

## Modules complete in this genome
Tryptophan biosynthesis, chorismate => tryptophan (M00023)
